Pathway: Nicotinate and nicotinamide metabolism - Syntrophotalea carbinolica
KEGG pathway pca00760
Organism: Syntrophotalea carbinolica (Prokaryotes > Bacteria > Thermodesulfobacteriota > Syntrophotalea)
Derived from the reference map by orthology, which does not show that the pathway is active here.
Class: Metabolism > Metabolism of cofactors and vitamins

NAD biosynthesis, aspartate => quinolinate => NAD (module M00115, complete in this genome)
Step 1: L-Aspartate => Iminoaspartate. L-Aspartate + Oxygen <=> Iminoaspartate + Hydrogen peroxide (R00481, EC 1.4.3.16). Catalysed by L-aspartate oxidase: nadB (Pcar_1322).
Step 2: Iminoaspartate => Quinolinate. Quinolinate + 2 H2O + Orthophosphate <=> Iminoaspartate + Glycerone phosphate (R04292, EC 2.5.1.72). Catalysed by quinolinate synthase: nadA-1 (Pcar_0092), nadA-2 (Pcar_1727).
Step 3: Quinolinate => Nicotinate D-ribonucleotide. Nicotinate D-ribonucleotide + Diphosphate + CO2 <=> Quinolinate + 5-Phospho-alpha-D-ribose 1-diphosphate (R03348, EC 2.4.2.19). Catalysed by nicotinate-nucleotide pyrophosphorylase (carboxylating): nadC (Pcar_1972).
Step 4: Nicotinate D-ribonucleotide <=> Deamino-NAD+. ATP + Nicotinate D-ribonucleotide <=> Diphosphate + Deamino-NAD+ (R03005, EC 2.7.7.18). Catalysed by nicotinate-nucleotide adenylyltransferase: nadD (Pcar_2578).
Step 5: Deamino-NAD+ => NAD+. ATP + Deamino-NAD+ + L-Glutamine + H2O <=> AMP + Diphosphate + NAD+ + L-Glutamate (R00257, EC 6.3.5.1). Catalysed by NAD+ synthase (glutamine-hydrolysing): nadE (Pcar_2216).

Further reactions
- Succinate semialdehyde => Succinate. Succinate semialdehyde + NAD+ + H2O <=> Succinate + NADH + H+ (R00713, EC 1.2.1.16). Catalysed by succinate-semialdehyde dehydrogenase / glutarate-semialdehyde dehydrogenase: gabD (Pcar_1074).
- Succinate semialdehyde => Succinate. Succinate semialdehyde + NADP+ + H2O <=> Succinate + NADPH + H+ (R00714, EC 1.2.1.16, 1.2.1.79). Catalysed by succinate-semialdehyde dehydrogenase / glutarate-semialdehyde dehydrogenase: gabD.
- Nicotinate D-ribonucleotide <=> Nicotinate. Nicotinate D-ribonucleotide + Diphosphate + ADP + Orthophosphate <=> Nicotinate + 5-Phospho-alpha-D-ribose 1-diphosphate + ATP + H2O + H+ (R01724, EC 6.3.4.21). Catalysed by nicotinate phosphoribosyltransferase: pncB (Pcar_0167), Pcar_1071.
- Nicotinate D-ribonucleotide => Nicotinate D-ribonucleoside. Nicotinate D-ribonucleotide + H2O <=> Nicotinate D-ribonucleoside + Orthophosphate (R03346, EC 3.1.3.5). Catalysed by 5'/3'-nucleotidase: surE (Pcar_1426).
- Nicotinate D-ribonucleoside <=> Nicotinate. Nicotinate D-ribonucleoside + Orthophosphate <=> Nicotinate + alpha-D-Ribose 1-phosphate + H+ (R02295, EC 2.4.2.1). Catalysed by purine-nucleoside phosphorylase: Pcar_2018.
- Deamino-NAD+ => Nicotinate D-ribonucleotide. Deamino-NAD+ + H2O <=> AMP + Nicotinate D-ribonucleotide (R03004, EC 3.6.1.22, 3.6.1.9). Catalysed by NAD+ diphosphatase: nudC (Pcar_0415); nucleoside triphosphate diphosphatase: mazG (Pcar_1432).
- Nicotinamide => Nicotinate. Nicotinamide + H2O <=> Nicotinate + Ammonia (R01268, EC 3.5.1.19). Catalysed by nicotinamidase/pyrazinamidase: Pcar_1461.
- NAD+ => Nicotinamide D-ribonucleotide. NAD+ + H2O <=> AMP + Nicotinamide D-ribonucleotide (R00103, EC 3.6.1.22, 3.6.1.9). Catalysed by NAD+ diphosphatase: nudC; nucleoside triphosphate diphosphatase: mazG.
- Nicotinamide D-ribonucleotide <=> NAD+. ATP + Nicotinamide D-ribonucleotide <=> Diphosphate + NAD+ (R00137, EC 2.7.7.18). Catalysed by nicotinate-nucleotide adenylyltransferase: nadD.
- NAD+ => NADP+. ATP + NAD+ <=> ADP + NADP+ (R00104, EC 2.7.1.23). Catalysed by NAD+ kinase: ppnK (Pcar_2327).
- NAD+ => Nicotinamide. NAD+ + Histone N6-acetyl-L-lysine + H2O <=> Nicotinamide + Histone-L-lysine + O-Acetyl-ADP-ribose + H+ (R10633, EC 2.3.1.286). Catalysed by NAD-dependent protein deacetylase/lipoamidase: srtN (Pcar_0631).
- NAD+ => Nicotinamide. NAD+ + Protein N6-acetyl-L-lysine + H2O <=> Nicotinamide + Protein lysine + O-Acetyl-ADP-ribose + H+ (R10634, EC 2.3.1.286). Catalysed by NAD-dependent protein deacetylase/lipoamidase: srtN.
- Nicotinamide D-ribonucleotide => Nicotinamide-beta-riboside. Nicotinamide D-ribonucleotide + H2O <=> Nicotinamide-beta-riboside + Orthophosphate (R02323, EC 3.1.3.5). Catalysed by 5'/3'-nucleotidase: surE.
- Nicotinamide-beta-riboside <=> Nicotinamide. Nicotinamide-beta-riboside + Orthophosphate <=> Nicotinamide + alpha-D-Ribose 1-phosphate (R02294, EC 2.4.2.1). Catalysed by purine-nucleoside phosphorylase: Pcar_2018.

Modules complete in this genome
- NAD biosynthesis, aspartate => quinolinate => NAD (M00115)
